D-glycero-D-manno-heptose 7-phosphate biosynthesis in Virgisporangium ochraceum

Class: Carbohydrate biosynthesis. Proteins placed by automatic annotation (unreviewed entries).

Sub-pathway: D-glycero-alpha-D-manno-heptose 7-phosphate and D-glycero-beta-D-manno-heptose 7-phosphate from sedoheptulose 7-phosphate
Step 1 of 1: D-sedoheptulose-7-phosphate isomerase (EC 5.3.1.28). Genes: gmhA (Voc01_088540, A0A8J4A199)
  2 D-sedoheptulose 7-phosphate = D-glycero-alpha-D-manno-heptose 7-phosphate + D-glycero-beta-D-manno-heptose 7-phosphate [RHEA:27489]
